Prephenate biosynthesis in Obba rivulosa

Class: Metabolic intermediate biosynthesis. Proteins placed by automatic annotation (unreviewed entries).

Sub-pathway: prephenate from chorismate
Step 1 of 1: chorismate mutase (EC 5.4.99.5). Genes: OBBRIDRAFT_792493 (A0A8E2AZQ4)
  chorismate = prephenate [RHEA:13897]
